# Bacterial chemotaxis - Haloterrigena turkmenica
KEGG pathway htu02030
Organism: Haloterrigena turkmenica (Prokaryotes > Archaea > Methanobacteriota > Haloterrigena)
Derived from the reference map by orthology, which does not show that the pathway is active here.
Class: Cellular Processes > Cell motility

Interactions and regulation (reference wiring, genes placed by orthology)
  Key: -> activation, -| inhibition, => induced expression, =| repressed expression, --- binding, -+- dissociation, ..> indirect effect, -/- lost interaction, ... state change.
  Htur_0958 [cheA] -> Htur_0960 [cheY]; Htur_0959 [cheB] (phosphorylation)
  Htur_0959 [cheB] -> Htur_3334 [mcp]/Htur_4426 [mcp]/Htur_3664 [mcp] (demethylation, inhibition)
  Htur_3334 [mcp]/Htur_4426 [mcp]/Htur_3664 [mcp] -> the complex of Htur_0961 [cheW]/Htur_0962 [cheW] + Htur_0958 [cheA]
  Htur_0960 [cheY] -+- Htur_0956 [cheC]/Htur_0957 [cheC]
  Htur_0956 [cheC]/Htur_0957 [cheC] --- Htur_0955 [cheD]
  Htur_0955 [cheD] -> Htur_3334 [mcp]/Htur_4426 [mcp]/Htur_3664 [mcp]
  Htur_0954 [cheR] -> Htur_3334 [mcp]/Htur_4426 [mcp]/Htur_3664 [mcp] (methylation, inhibition)

Genes
  Htur_3334: methyl-accepting chemotaxis sensory transducer [K03406]
  Htur_4426: methyl-accepting chemotaxis sensory transducer [K03406]
  Htur_3664: methyl-accepting chemotaxis sensory transducer [K03406]
  Htur_0958: CheA signal transduction histidine kinase [K03407; EC 2.7.13.3]
  Htur_0961: CheW protein [K03408]
  Htur_0962: CheW protein [K03408]
  Htur_0960: response regulator receiver protein [K03413]
  Htur_0956: CheC, inhibitor of MCP methylation [K03410]
  Htur_0957: CheC, inhibitor of MCP methylation [K03410]
  Htur_0959: response regulator receiver modulated CheB methylesterase [K03412; EC 3.1.1.61, 3.5.1.44]
  Htur_0955: CheD, stimulates methylation of MCP protein [K03411; EC 3.5.1.44]
  Htur_0954: MCP methyltransferase, CheR-type [K00575; EC 2.1.1.80]
